DUMP biosynthesis in Streptomyces mutabilis

Class: Pyrimidine metabolism. Proteins placed by automatic annotation (unreviewed entries).

Sub-pathway: dUMP from dCTP
Step 1 of 1: dCTP deaminase (dUMP-forming) (EC 3.5.4.30). Genes: dcd (FM21_00885, A0A086N0T7)
  dCTP + 2 H2O = dUMP + NH4(+) + diphosphate [RHEA:19205]

Sub-pathway: dUMP from dCTP (dUTP route)
Step 2 of 2: dUTP diphosphatase (EC 3.6.1.23). Genes: dut (FM21_20795, A0A086MWJ4)
  dUTP + H2O = dUMP + diphosphate + H(+) [RHEA:10248]
